Minicystis-rosea (paromita98/RECONSTRUCTION-OF-GENOME-SCALE-METABOLIC-MODEL): MUC-GLYCAN DEG
Organism: Minicystis rosea
16 reactions and 1 gene.

1. glycosyl hydrolase family 35 protein (rxn01228_c0), EC 3.2.1.23
   H2O + Lactose-6-phosphate => Phosphate + LACT  (cytosol)
   Genes: NZ_CP016211_1_3885881_3887230

2. Lactose galactohydrolase (rxn00816_c0), EC 3.2.1.23
   H2O + LACT => D-Glucose + Galactose  (cytosol)
   Genes: NZ_CP016211_1_3885881_3887230
   KEGG R01100, R06114; MetaNetX MNXR101000

3. Lactose galactohydrolase (rxn15230_c0), EC 3.2.1.23
   H2O + LACT => Galactose + ALPHA-D-GLUCOSE  (cytosol)
   Genes: NZ_CP016211_1_3885881_3887230

4. Lactose galactohydrolase (rxn32517_c0), EC 3.2.1.23
   H2O + LACT => beta D-Galactose + ALPHA-D-GLUCOSE  (cytosol)
   Genes: NZ_CP016211_1_3885881_3887230

5. Lactase (rxn38052_c0), EC 3.2.1.23
   H2O + LACT => beta-D-Glucose + beta D-Galactose  (cytosol)
   Genes: NZ_CP016211_1_3885881_3887230

6. beta-D-Galactosyl-1,4-beta-D-glucosylceramide galactohydrolase (rxn02409_c0), EC 3.2.1.23
   H2O + LacCer => beta D-Galactose + Glucocerebroside  (cytosol)
   Genes: NZ_CP016211_1_3885881_3887230

7. 3-Ketolactose galactohydrolase (rxn03273_c0), EC 3.2.1.23
   H2O + 3-Ketolactose => beta-D-Glucose + 3-Keto-beta-D-galactose  (cytosol)
   Genes: NZ_CP016211_1_3885881_3887230
   KEGG R04783, R06144; MetaNetX MNXR109113

8. Gal-beta1->3GalNAc-beta1->4Gal-beta1->4Glc-beta1->1'Cer galactohydrolase (rxn03462_c0), EC 3.2.1.23
   H2O + GA1 => Galactose + GA2  (cytosol)
   Genes: NZ_CP016211_1_3885881_3887230
   KEGG R05112, R05994; MetaNetX MNXR109324

9. glycosyl hydrolase family 35 protein (rxn06751_c0), EC 3.2.1.23
   H2O + GM1 <=> Galactose + GM2  (cytosol)
   Genes: NZ_CP016211_1_3885881_3887230

10. beta-D-Galactosyl-1,4-beta-D-glucosylceramide galactohydrolase (rxn11567_c0), EC 3.2.1.23
   H2O + LacCer => Galactose + Glucocerebroside  (cytosol)
   Genes: NZ_CP016211_1_3885881_3887230
   KEGG R03355, R06099; MetaNetX MNXR108115

11. D-Galactosyl-N-acetyl-D-galactosaminyl-(N-acetylneuraminyl)-D- galactosyl-D-glucosylceramide galactohydrolase (rxn11612_c0), EC 3.2.1.23
   H2O + GM1 => Galactose + GM2  (cytosol)
   Genes: NZ_CP016211_1_3885881_3887230
   KEGG R04633, R06010; MetaNetX MNXR109012

12. R06099 (rxn15402_c0), EC 3.2.1.23
   H2O + LacCer => Glucocerebroside + alpha-D-Galactose  (cytosol)
   Genes: NZ_CP016211_1_3885881_3887230

13. D-Galactosyl-N-acetyl-D-galactosaminyl-(N-acetylneuraminyl)-D- galactosyl-D-glucosylceramide galactohydrolase (rxn15483_c0), EC 3.2.1.23
   H2O + GM1 => beta D-Galactose + GM2  (cytosol)
   Genes: NZ_CP016211_1_3885881_3887230

14. D-Galactosyl-N-acetyl-D-galactosaminyl-(N-acetylneuraminyl)-D- galactosyl-D-glucosylceramide galactohydrolase (rxn15484_c0), EC 3.2.1.23
   H2O + GM1 => GM2 + alpha-D-Galactose  (cytosol)
   Genes: NZ_CP016211_1_3885881_3887230

15. Gal-beta1->3GalNAc-beta1->4Gal-beta1->4Glc-beta1->1'Cer galactohydrolase (rxn15513_c0), EC 3.2.1.23
   H2O + GA1 => beta D-Galactose + GA2  (cytosol)
   Genes: NZ_CP016211_1_3885881_3887230

16. Gal-beta1->3GalNAc-beta1->4Gal-beta1->4Glc-beta1->1'Cer galactohydrolase (rxn15514_c0), EC 3.2.1.23
   H2O + GA1 => GA2 + alpha-D-Galactose  (cytosol)
   Genes: NZ_CP016211_1_3885881_3887230